Organism: Chryseolinea serpens. Proteins placed by automatic annotation (unreviewed entries).

Member: 3-hydroxyacyl-CoA dehydrogenase (EC 1.1.1.35). Genes: SAMN04488109_6611 (A0A1M5XIY3)
  a (3S)-3-hydroxyacyl-CoA + NAD(+) = a 3-oxoacyl-CoA + NADH + H(+) [RHEA:22432]

Pathway: fatty acid beta-oxidation (lipid metabolism) in Chryseolinea serpens.
